L-arginine degradation via AST pathway in Candidatus Pantoea soli

Class: Amino-acid degradation. Proteins placed by automatic annotation (unreviewed entries).

Sub-pathway: L-glutamate and succinate from L-arginine
Step 1 of 5: arginine N-succinyltransferase (EC 2.3.1.109). Genes: astA (D8B20_07490, A0A518XC44)
  succinyl-CoA + L-arginine = N(2)-succinyl-L-arginine + CoA + H(+) [RHEA:15185]
Step 2 of 5: N-succinylarginine dihydrolase (EC 3.5.3.23). Genes: astB (D8B20_07500, A0A518XC14)
  N(2)-succinyl-L-arginine + 2 H2O + 2 H(+) = N(2)-succinyl-L-ornithine + 2 NH4(+) + CO2 [RHEA:19533]
Step 4 of 5: succinylglutamate-semialdehyde dehydrogenase (EC 1.2.1.71). Genes: astD (D8B20_07495, A0A518XCD4)
  N-succinyl-L-glutamate 5-semialdehyde + NAD(+) + H2O = N-succinyl-L-glutamate + NADH + 2 H(+) [RHEA:10812]
Step 5 of 5: succinylglutamate desuccinylase (EC 3.5.1.96). Genes: astE (D8B20_07505, A0A518XC24)
  N-succinyl-L-glutamate + H2O = L-glutamate + succinate [RHEA:15169]
